One subsystem of EMBL GEMs Lutibacter maritimus DSM 24450, a genome-scale metabolic model of Lutibacter maritimus DSM 24450: 3 reactions and 5 genes.
The model file names no subsystems; reactions are grouped by the subsystem or pathway that their identifiers have in BiGG, VMH, KEGG or MetaCyc, so a group may be only a fragment of its pathway.

1. Beta-glucosidase, EC 3.2.1.74
   H2O + Cellobiose -> 2 D-Glucose  (cytosol)
   Genes: WP_090224634.1 or WP_090227739.1

2. Alpha glucosidase, EC 3.2.1.20
   H2O + Maltose -> 2 D-Glucose  (cytosol)
   Genes: WP_090228483.1 or WP_090228495.1

3. Maltose phosphorylase, EC 2.4.1.8
   Maltose + Phosphate -> D-Glucose + Beta D Glucose 1 phosphate  (cytosol)
   Genes: WP_090228499.1

Subsystem: Starch and sucrose metabolism